Organism: Schaalia canis. Proteins placed by automatic annotation (unreviewed entries).

Sub-pathway: IMP from 5-formamido-1-(5-phospho-D-ribosyl)imidazole-4-carboxamide
Step 1 of 1: IMP cyclohydrolase (EC 3.5.4.10); phosphoribosylaminoimidazolecarboxamide formyltransferase (EC 2.1.2.3). Genes: purH (EII11_09325, A0A3P1SBH2)
  IMP + H2O = 5-formamido-1-(5-phospho-D-ribosyl)imidazole-4-carboxamide [RHEA:18445]
  (6R)-10-formyltetrahydrofolate + 5-amino-1-(5-phospho-beta-D-ribosyl)imidazole-4-carboxamide = 5-formamido-1-(5-phospho-D-ribosyl)imidazole-4-carboxamide + (6S)-5,6,7,8-tetrahydrofolate [RHEA:22192]

Sub-pathway: N(1)-(5-phospho-D-ribosyl)glycinamide from 5-phospho-alpha-D-ribose 1-diphosphate
Step 1 of 2: amidophosphoribosyltransferase (EC 2.4.2.14). Genes: purF (EII11_02845, A0A3P1SG71)
  5-phospho-beta-D-ribosylamine + L-glutamate + diphosphate = 5-phospho-alpha-D-ribose 1-diphosphate + L-glutamine + H2O [RHEA:14905]
Step 2 of 2: phosphoribosylamine--glycine ligase (EC 6.3.4.13). Genes: purD (EII11_09985, A0A3P1SBV4)
  5-phospho-beta-D-ribosylamine + glycine + ATP = N(1)-(5-phospho-beta-D-ribosyl)glycinamide + ADP + phosphate + H(+) [RHEA:17453]

Sub-pathway: N(2)-formyl-N(1)-(5-phospho-D-ribosyl)glycinamide from N(1)-(5-phospho-D-ribosyl)glycinamide (10-formyl THF route)
Step 1 of 1: phosphoribosylglycinamide formyltransferase 1 (EC 2.1.2.2). Genes: purN (EII11_09315, A0A3P1SC38)
  N(1)-(5-phospho-beta-D-ribosyl)glycinamide + (6R)-10-formyltetrahydrofolate = N(2)-formyl-N(1)-(5-phospho-beta-D-ribosyl)glycinamide + (6S)-5,6,7,8-tetrahydrofolate + H(+) [RHEA:15053]

Sub-pathway: 5-amino-1-(5-phospho-D-ribosyl)imidazole from N(2)-formyl-N(1)-(5-phospho-D-ribosyl)glycinamide
Step 1 of 2: phosphoribosylformylglycinamidine synthase (EC 6.3.5.3). Genes: purS (EII11_09975, A0A3P1SBK6), purL (EII11_09965, A0A3P1SBV5)
  N(2)-formyl-N(1)-(5-phospho-beta-D-ribosyl)glycinamide + L-glutamine + ATP + H2O = 2-formamido-N(1)-(5-O-phospho-beta-D-ribosyl)acetamidine + L-glutamate + ADP + phosphate + H(+) [RHEA:17129]
Step 1 of 2: phosphoribosylformylglycinamidine synthase (EC 6.3.5.3); glutaminase (EC 3.5.1.2). Genes: purQ (EII11_09970, A0A3P1SC49)
  N(2)-formyl-N(1)-(5-phospho-beta-D-ribosyl)glycinamide + L-glutamine + ATP + H2O = 2-formamido-N(1)-(5-O-phospho-beta-D-ribosyl)acetamidine + L-glutamate + ADP + phosphate + H(+) [RHEA:17129]
  L-glutamine + H2O = L-glutamate + NH4(+) [RHEA:15889]
Step 2 of 2: phosphoribosylformylglycinamidine cyclo-ligase (EC 6.3.3.1). Genes: purM (EII11_02840, A0A3P1SEU8)
  2-formamido-N(1)-(5-O-phospho-beta-D-ribosyl)acetamidine + ATP = 5-amino-1-(5-phospho-beta-D-ribosyl)imidazole + ADP + phosphate + H(+) [RHEA:23032]

Sub-pathway: 5-amino-1-(5-phospho-D-ribosyl)imidazole-4-carboxylate from 5-amino-1-(5-phospho-D-ribosyl)imidazole (N5-CAIR route)
Step 1 of 2: 5-(carboxyamino)imidazole ribonucleotide synthase (EC 6.3.4.18). Genes: purK (EII11_04215, A0A3P1SDW6)
  5-amino-1-(5-phospho-beta-D-ribosyl)imidazole + hydrogencarbonate + ATP = 5-carboxyamino-1-(5-phospho-D-ribosyl)imidazole + ADP + phosphate + 2 H(+) [RHEA:19317]
Step 2 of 2: 5-(carboxyamino)imidazole ribonucleotide mutase (EC 5.4.99.18). Genes: purE (EII11_04210, A0A3P1SEZ1)
  5-carboxyamino-1-(5-phospho-D-ribosyl)imidazole + H(+) = 5-amino-1-(5-phospho-D-ribosyl)imidazole-4-carboxylate [RHEA:13193]

Sub-pathway: 5-amino-1-(5-phospho-D-ribosyl)imidazole-4-carboxamide from 5-amino-1-(5-phospho-D-ribosyl)imidazole-4-carboxylate
Step 1 of 2: phosphoribosylaminoimidazolesuccinocarboxamide synthase (EC 6.3.2.6). Genes: purC (EII11_09980, A0A3P1SB91)
  5-amino-1-(5-phospho-D-ribosyl)imidazole-4-carboxylate + L-aspartate + ATP = (2S)-2-[5-amino-1-(5-phospho-beta-D-ribosyl)imidazole-4-carboxamido]succinate + ADP + phosphate + 2 H(+) [RHEA:22628]

Sub-pathway: formate from 10-formyl-5,6,7,8-tetrahydrofolate
Step 1 of 1: formyltetrahydrofolate deformylase (EC 3.5.1.10). Genes: purU (EII11_04580, A0A3P1SEW7)
  (6R)-10-formyltetrahydrofolate + H2O = (6S)-5,6,7,8-tetrahydrofolate + formate + H(+) [RHEA:19833]

Pathway: IMP biosynthesis via de novo pathway (purine metabolism) in Schaalia canis.
